Galactose metabolism - Paraburkholderia sprentiae
KEGG pathway pspw00052
Organism: Paraburkholderia sprentiae (Prokaryotes > Bacteria > Betaproteobacteria > Paraburkholderia)
The steps and any description are KEGG's general ones. This genome's genes are matched to them by orthology.
Class: Metabolism > Carbohydrate metabolism

## Galactonate degradation, De Ley-Doudoroff pathway, galactonate => glycerate-3P (module M00552, complete in this genome)
(1) D-Galactonate => 2-Dehydro-3-deoxy-D-galactonate. D-Galactonate <=> 2-Dehydro-3-deoxy-D-galactonate + H2O (R03033, EC 4.2.1.6). Catalysed by galactonate dehydratase: dgoD (BJG93_15760).
(2) 2-Dehydro-3-deoxy-D-galactonate => 2-Dehydro-3-deoxy-6-phospho-D-galactonate. ATP + 2-Dehydro-3-deoxy-D-galactonate <=> ADP + 2-Dehydro-3-deoxy-6-phospho-D-galactonate (R03387, EC 2.7.1.58). Catalysed by 2-dehydro-3-deoxygalactonokinase: BJG93_15275.
(3) 2-Dehydro-3-deoxy-6-phospho-D-galactonate => D-Glyceraldehyde 3-phosphate. 2-Dehydro-3-deoxy-6-phospho-D-galactonate <=> Pyruvate + D-Glyceraldehyde 3-phosphate (R01064, EC 4.1.2.21). Catalysed by 2-dehydro-3-deoxyphosphogalactonate aldolase: BJG93_15280.
(4) D-Glyceraldehyde 3-phosphate => 3-Phospho-D-glyceroyl phosphate. D-Glyceraldehyde 3-phosphate + Orthophosphate + NAD+ <=> 3-Phospho-D-glyceroyl phosphate + NADH + H+ (R01061, EC 1.2.1.12). Catalysed by glyceraldehyde 3-phosphate dehydrogenase (phosphorylating): gap (BJG93_15380).
(5) 3-Phospho-D-glyceroyl phosphate => 3-Phospho-D-glycerate. ATP + 3-Phospho-D-glycerate <=> ADP + 3-Phospho-D-glyceroyl phosphate (R01512, EC 2.7.2.3). Catalysed by phosphoglycerate kinase: BJG93_15935.

## UDP-Galf biosynthesis, UDP-Glc => UDP-Galf (module M01004, complete in this genome)
(1) UDP-glucose <=> UDP-alpha-D-galactose (R00291, EC 5.1.3.2). Catalysed by UDP-glucose 4-epimerase: galE (BJG93_09585).
(2) UDP-alpha-D-galactose <=> UDP-alpha-D-galactofuranose (R00505, EC 5.4.99.9). Catalysed by UDP-galactopyranose mutase: glf (BJG93_30005).

## Further reactions
* D-Galactose <=> alpha-D-Galactose (R10619, EC 5.1.3.3). Catalysed by aldose 1-epimerase: BJG93_12075, BJG93_20595, BJG93_15315.
* D-Galactose => D-Galactonate. D-Galactose + Oxygen + H2O <=> D-Galactonate + Hydrogen peroxide (R01098, EC 1.1.3.9). Catalysed by galactose oxidase: BJG93_30420.
* alpha-D-Glucose <=> alpha-D-Glucose 6-phosphate. ATP + alpha-D-Glucose <=> ADP + alpha-D-Glucose 6-phosphate (R01786, EC 2.7.1.2). Catalysed by glucokinase: BJG93_09030.
* Galactan => D-Galactose. Galactan + H2O <=> D-Galactose + Galactan (R01105, EC 3.2.1.23). Catalysed by beta-galactosidase: BJG93_24310, BJG93_18950.
* Sucrose => D-Glucose + D-Fructose. Sucrose + H2O <=> D-Fructose + D-Glucose (R00801, EC 3.2.1.20). Catalysed by alpha-glucosidase: BJG93_03325, BJG93_30635.
* D-Glucose 1-phosphate <=> UDP-glucose. UTP + D-Glucose 1-phosphate <=> Diphosphate + UDP-glucose (R00289, EC 2.7.7.9). Catalysed by UTP--glucose-1-phosphate uridylyltransferase: galU (BJG93_27065), galU (BJG93_02145), galU (BJG93_04945).
* D-Glucose 1-phosphate <=> alpha-D-Glucose 6-phosphate (R00959, EC 5.4.2.2). Catalysed by phosphomannomutase / phosphoglucomutase: BJG93_09565.

## Modules complete in this genome
* Galactonate degradation, De Ley-Doudoroff pathway, galactonate => glycerate-3P (M00552)
* UDP-Galf biosynthesis, UDP-Glc => UDP-Galf (M01004)
